Tetrahydrofolylpolyglutamate biosynthesis in Trichophyton rubrum CBS 118892

Class: Cofactor biosynthesis. Proteins placed by automatic annotation (unreviewed entries).

Member: tetrahydrofolate synthase (EC 6.3.2.17). Genes: TERG_06922 (F2SWK2)
  (6S)-5,6,7,8-tetrahydrofolyl-(gamma-L-Glu)(n) + L-glutamate + ATP = (6S)-5,6,7,8-tetrahydrofolyl-(gamma-L-Glu)(n+1) + ADP + phosphate + H(+) [RHEA:10580]
Member: dihydrofolate synthase (EC 6.3.2.12). Genes: TERG_04590 (F2SNT0)
  7,8-dihydropteroate + L-glutamate + ATP = 7,8-dihydrofolate + ADP + phosphate + H(+) [RHEA:23584]
